# Arf6
Organism: Drosophila melanogaster
Protein name: ADP-ribosylation factor 6

Receptors in cell-cell communication lists:
1. CG8243: listed by FlyPhoneDB2; other; moderate rank; prediction
2. Pld: listed by FlyPhoneDB2; other; moderate rank; prediction